Glycolysis in Trypanosoma brucei brucei TREU927

Class: Carbohydrate degradation. Proteins placed by automatic annotation (unreviewed entries).

Sub-pathway: D-glyceraldehyde 3-phosphate and glycerone phosphate from D-glucose
Step 1 of 4: hexokinase (EC 2.7.1.1); glucokinase (EC 2.7.1.2). Genes: Tb10.70.5800 (Q38C41), Tb10.70.5820 (Q38C42)
  D-glucose + ATP = D-glucose 6-phosphate + ADP + H(+) [RHEA:17825]
  a D-hexose + ATP = a D-hexose 6-phosphate + ADP + H(+) [RHEA:22740]
  D-fructose + ATP = D-fructose 6-phosphate + ADP + H(+) [RHEA:16125]
Step 2 of 4: glucose-6-phosphate isomerase (EC 5.3.1.9). Genes: PGI (TB927.1.3830, Q4GYJ4)
  alpha-D-glucose 6-phosphate = beta-D-fructose 6-phosphate [RHEA:11816]
Step 3 of 4: 6-phosphofructokinase (EC 2.7.1.11). Genes: pfk (Tb03.3K10.320, D6XDN4)
  beta-D-fructose 6-phosphate + ATP = beta-D-fructose 1,6-bisphosphate + ADP + H(+) [RHEA:16109]
Step 4 of 4: fructose-bisphosphate aldolase (EC 4.1.2.13). Genes: Tb10.70.1370 (Q38B42)
  beta-D-fructose 1,6-bisphosphate = D-glyceraldehyde 3-phosphate + dihydroxyacetone phosphate [RHEA:14729]

Sub-pathway: D-glyceraldehyde 3-phosphate from glycerone phosphate
Step 1 of 1: triose-phosphate isomerase (EC 5.3.1.1). Genes: Tb11.02.3210 (Q385L6)
  D-glyceraldehyde 3-phosphate = dihydroxyacetone phosphate [RHEA:18585]

Sub-pathway: pyruvate from D-glyceraldehyde 3-phosphate
Step 1 of 5: glyceraldehyde-3-phosphate dehydrogenase (phosphorylating) (EC 1.2.1.12); glyceraldehyde-3-phosphate dehydrogenase (NAD(P)(+)) (phosphorylating) (EC 1.2.1.59). Genes: Tb10.6k15.3850 (Q38AR9), Tb06.26G9.1050 (Q586Z5), Tb06.26G9.1030 (Q586Z6)
  D-glyceraldehyde 3-phosphate + phosphate + NAD(+) = (2R)-3-phospho-glyceroyl phosphate + NADH + H(+) [RHEA:10300]
Step 2 of 5: phosphoglycerate kinase (EC 2.7.2.3). Genes: Tb11.22.0003 (Q386S1), PGKA (TB927.1.720, Q4GZE6), PGKB (TB927.1.710, Q4GZG3), PGKC (TB927.1.700, Q4GZG4)
  (2R)-3-phosphoglycerate + ATP = (2R)-3-phospho-glyceroyl phosphate + ADP [RHEA:14801]
Step 5 of 5: pyruvate kinase (EC 2.7.1.40). Genes: Tb10.61.2680 (Q388I8)
  pyruvate + ATP = phosphoenolpyruvate + ADP + H(+) [RHEA:18157]

Not placed at a step:
Other members. Genes: Tb10.70.4740 (Q38BV6)
